A KEGG organism pathway
Organism: Pogona vitticeps (central bearded dragon) (Eukaryotes > Animals > Reptiles > Squamata)
Derived from the reference map by orthology, which does not show that the pathway is active here.

Reaction sequence 1 (genes listed for only part of it):
(1) Heparan sulfate <=> (GlcA)2 (GlcN)1 (GlcNAc)1 (LIdoA)1 (S)4. Heparan sulfate + H2O <=> Heparan sulfate + G13034 (R07811, EC 3.2.1.166, 3.2.1.-). Catalysed by heparanase: HPSE (110083349); heparanase 2: HPSE2 (110084049).
(2) (GlcA)2 (GlcN)1 (GlcNAc)1 (LIdoA)1 (S)4 => (GlcA)2 (GlcN)1 (GlcNAc)1 (LIdoA)1 (S)3. G13034 + H2O <=> G13035 + Sulfate (R07812, EC 3.1.6.13). Catalysed by iduronate 2-sulfatase: IDS (110082990).
(3) (GlcA)2 (GlcN)1 (GlcNAc)1 (LIdoA)1 (S)3 => (GlcA)2 (GlcN)1 (GlcNAc)1 (S)3. G13035 + H2O <=> G13036 + L-Iduronic acid (R07813, EC 3.2.1.76). Catalysed by L-iduronidase: IDUA (110086254).
(4) (GlcA)2 (GlcN)1 (GlcNAc)1 (S)3 => (GlcA)2 (GlcN)1 (GlcNAc)1 (S)2. G13036 + H2O <=> G13037 + Sulfate (R07814, EC 3.10.1.1). Catalysed by N-sulfoglucosamine sulfohydrolase: SGSH (110090123).
(5) (GlcA)2 (GlcN)1 (GlcNAc)1 (S)2 => (GlcA)2 (GlcNAc)2 (S)2. Acetyl-CoA + G13037 <=> CoA + G13038 (R07815, EC 2.3.1.78). Catalysed by heparan-alpha-glucosaminide N-acetyltransferase: 110083669, HGSNAT (110086321).
(6) (GlcA)2 (GlcNAc)2 (S)2 => (GlcA)2 (GlcNAc)1 (S)2. G13038 + H2O <=> G13039 + N-Acetyl-D-glucosamine (R07816, EC 3.2.1.50). Catalysed by alpha-N-acetylglucosaminidase: NAGLU (110074901).
(7) (GlcA)2 (GlcNAc)1 (S)2 => (GlcA)2 (GlcNAc)1 (S)1. Reaction R07817. No gene is listed for this step.
(8) (GlcA)2 (GlcNAc)1 (S)1 => (GlcA)1 (GlcNAc)1 (S)1. G13040 + H2O <=> G09660 + D-Glucuronate (R07818, EC 3.2.1.31). Catalysed by beta-glucuronidase: GUSB (110084533).
(9) (GlcA)1 (GlcNAc)1 (S)1 => (GlcA)1 (GlcNAc)1. G09660 + H2O <=> G02632 + Sulfate (R07819, EC 3.1.6.14). Catalysed by N-acetylglucosamine-6-sulfatase: 110072145, GNS (110075098).

Reaction sequence 2 (genes listed for only part of it):
(1) Keratan sulfate => (Gal)2 (GlcNAc)2 (S)3. Reaction R07805. No gene is listed for this step.
(2) (Gal)2 (GlcNAc)2 (S)3 => (Gal)2 (GlcNAc)2 (S)2. G01945 + H2O <=> G01977 + Sulfate (R07806, EC 3.1.6.4). Catalysed by N-acetylgalactosamine-6-sulfatase: GALNS (110076238).
(3) (Gal)2 (GlcNAc)2 (S)2 => (Gal)1 (GlcNAc)2 (S)2. G01977 + H2O <=> G13073 + D-Galactose (R07807, EC 3.2.1.23). Catalysed by beta-galactosidase: GLB1 (110070703).
(4) (Gal)1 (GlcNAc)2 (S)2 => (Gal)1 (GlcNAc)2 (S)1. G13073 + H2O <=> G13074 + Sulfate (R07808, EC 3.1.6.14). Catalysed by N-acetylglucosamine-6-sulfatase: 110072145, GNS.
(5) (Gal)1 (GlcNAc)2 (S)1 => (Gal)1 (GlcNAc)1 (S)1. G13074 + H2O <=> G01391 + N-Acetyl-D-glucosamine (R07809, EC 3.2.1.52). Catalysed by hexosaminidase: HEXA (110084382), HEXB (110084580).
  Alternative to steps 4-5: (Gal)1 (GlcNAc)2 (S)2 => (Gal)1 (GlcNAc)1 (S)1. G13073 + H2O <=> G01391 + N-Acetyl-D-glucosamine 6-sulfate (R07810, EC 3.2.1.52). Catalysed by hexosaminidase: HEXA, HEXB.

Reaction sequence 3 (genes listed for only part of it):
(1) Dermatan sulfate => (GalNAc)2 (GlcA)1 (LIdoA)1 (S)3. Reaction R07820. No gene is listed for this step.
(2) (GalNAc)2 (GlcA)1 (LIdoA)1 (S)3 => (GalNAc)2 (GlcA)1 (LIdoA)1 (S)2. G13041 + H2O <=> G13042 + Sulfate (R07821, EC 3.1.6.13). Catalysed by iduronate 2-sulfatase: IDS.
(3) (GalNAc)2 (GlcA)1 (LIdoA)1 (S)2 => (GalNAc)2 (GlcA)1 (S)2. G13042 + H2O <=> G12336 + L-Iduronic acid (R07822, EC 3.2.1.76). Catalysed by L-iduronidase: IDUA.
(4) (GalNAc)2 (GlcA)1 (S)2 => (GalNAc)2 (GlcA)1 (S)1. G12336 + H2O <=> G13043 + Sulfate (R07823, EC 3.1.6.12). Catalysed by arylsulfatase B: ARSB (110084605).
(5) (GalNAc)2 (GlcA)1 (S)1 => DWA-2. G13043 + H2O <=> DWA-2 + N-Acetylgalactosamine (R07824, EC 3.2.1.35). Catalysed by hyaluronoglucosaminidase: HYAL2 (110076667), HYAL1 (110076674), HYAL3 (110076682), 110080634, 110084064, 110084065.

Further reactions:
  (GalNAc)2 (GlcA)1 (S)2 => DWA-2. G12336 + H2O <=> DWA-2 + N-Acetylgalactosamine 4-sulfate (R07825, EC 3.2.1.35). Catalysed by hyaluronoglucosaminidase: HYAL2, HYAL1, HYAL3, 110080634, 110084064, 110084065.
  Hyaluronic acid => (GlcA)2 (GlcNAc)2. Hyaluronic acid + H2O <=> Hyaluronic acid + G00526 (R10905, EC 3.2.1.35). Catalysed by hyaluronoglucosaminidase: HYAL2, HYAL1, HYAL3, 110080634, 110084064, 110084065.
  (GlcA)2 (GlcNAc)2 => (GlcA)1 (GlcNAc)2. G00526 + H2O <=> G00711 + D-Glucuronate (R10830, EC 3.2.1.31). Catalysed by beta-glucuronidase: GUSB.

This pathway is Glycosaminoglycan degradation - Pogona vitticeps (central bearded dragon).
KEGG pathway pvt00531
Class: Metabolism > Glycan biosynthesis and metabolism

Modules complete in this genome:
  Dermatan sulfate degradation (M00076)
  Chondroitin sulfate degradation (M00077)
  Heparan sulfate degradation (M00078)
  Keratan sulfate degradation (M00079)
